Carbohydrate-active enzymes of one genome, by CAZy family (locus or protein name [GenBank protein]).
Glycoside Hydrolases (GH) in 43 proteins; GlycosylTransferases (GT) in 43 proteins; Polysaccharide Lyases (PL) in 3 proteins; Carbohydrate Esterases (CE) in 4 proteins; Auxiliary Activitys (AA) in 1 proteins; Carbohydrate-Binding Modules (CBM) in 13 proteins

GH1 (1): E613_59220 [ARG89938.1]
GH3 (2): E613_20630 (NagZ) [ARG86164.1]; E613_38060 (BglX) [ARG87883.1]
GH13 (4): E613_32120 [ARG87297.1]; E613_32220 [ARG87307.1]; E613_32230 [ARG87308.1]; E613_31870 (fragment) [ARG87273.1]
GH17+GT2 (1): E613_44230 (NdvB) [ARG88492.1]
GH18+CBM12 (1): E613_30490 (ChiC) [ARG87135.1]
GH19 (6): E613_36520 [ARG87734.1]; E613_45930 [ARG88658.1]; E613_06370 [ARG84767.1]; E613_27330 [ARG86823.1]; E613_08400 [ARG84959.1]; E613_49620 [ARG89014.1]
GH23 (4): E613_13060 [ARG85424.1]; E613_12470 [ARG85365.1]; E613_22080 [ARG86307.1]; E613_20480 [ARG86149.1]
GH23+CBM50+CBM50+CBM50 (1): E613_36270 (MltD) [ARG87712.1]
GH24 (1): E613_34250 (fragment) [ARG87510.1]
GH37 (1): E613_29370 (TreA) [ARG87023.1]
GH39 (1): E613_31100 (PslG) [ARG87196.1]
GH50 (1): E613_45510 [ARG88619.1]
GH73 (1): E613_45110 (FlgJ) [ARG88579.1]
GH77 (1): E613_32110 [ARG87296.1]
GH102 (1): E613_43640 [ARG88433.1]
GH103 (4): E613_10130 [ARG85132.1]; E613_44150 [ARG88484.1]; E613_10050 (Sltb1) [ARG85124.1]; E613_53960 (Mltb1) [ARG89438.1]
GH166+CE21 (1): E613_20030 (PelA) [ARG86105.1]
GH186 (1): E613_60730 [ARG90088.1]
GHnc (7): E613_10060 [ARG85125.1]; E613_47320 [ARG88794.1]; E613_70150 [ARG84108.1]; E613_23090 [ARG86405.1]; E613_31170 [ARG87203.1]; E613_51210 [ARG89171.1]; E613_21060 [ARG86207.1]
GT1 (1): E613_15480 (RhlB) [ARG85665.1]
GT2 (10): E613_31140 (PslC) [ARG87200.1]; E613_14910 (ArnC) [ARG85608.1]; E613_44570 (RhlC) [ARG88526.1]; E613_45880 [ARG88654.1]; E613_19140 [ARG86022.1]; E613_15030 (Alg8) [ARG85620.1]; E613_59950 (WapR) [ARG90010.1]; E613_60720 (MdoH) [ARG90087.1]; E613_58090 [ARG89825.1]; E613_51850 (MigA) [ARG89234.1]
GT2+GT2 (1): E613_45000 [ARG88568.1]
GT4 (15): E613_31110 (PslF) [ARG87197.1]; E613_18530 [ARG85961.1]; E613_19190 [ARG86027.1]; E613_20080 (PelF) [ARG86110.1]; E613_31090 (PslH) [ARG87195.1]; E613_31080 (PslI) [ARG87194.1]; E613_65510 (WbpY) [ARG90553.1]; E613_52580 [ARG89302.1]; E613_65590 [ARG90561.1]; E613_59990 [ARG90014.1]; E613_65500 (WbpZ) [ARG90552.1]; E613_60050 (WaaG) [ARG90020.1]; E613_49180 [ARG88972.1]; E613_65580 [ARG90560.1]; E613_65520 (WbpX) [ARG90554.1]
GT5 (1): E613_32090 [ARG87294.1]
GT9 (2): E613_60070 (WaaF) [ARG90022.1]; E613_60060 (WaaC) [ARG90021.1]
GT19 (1): E613_13990 (LpxB) [ARG85517.1]
GT28 (1): E613_53630 (MurG) [ARG89406.1]
GT30 (1): E613_59830 (WaaA) [ARG89998.1]
GT35 (1): E613_32310 (GlgP) [ARG87316.1]
GT51 (3): E613_03850 [ARG84517.1]; E613_56830 (MrcB) [ARG89708.1]; E613_60400 (PonA) [ARG90055.1]
GT83 (1): E613_14880 (ArnT) [ARG85605.1]
GT104 (1): E613_22220 [ARG86320.1]
GT119 (2): E613_53640 (FtsW) [ARG89407.1]; E613_10040 (RodA) [ARG85123.1]
GT121 (1): E613_59940 (WaaL) [ARG90009.1]
PL5 (1): E613_14970 (AlgL) [ARG85614.1]
PL7 (2): E613_37470 [ARG87825.1]; E613_44190 [ARG88488.1]
CE4 (1): E613_40260 [ARG88101.1]
CE9 (1): E613_12540 [ARG85372.1]
CE11 (1): E613_53560 (LpxC) [ARG89400.1]
AA10+CBM73 (1): E613_49080 (CbpD) [ARG88962.1]
CBM48+GH13 (3): E613_32140 [ARG87299.1]; E613_32100 [ARG87295.1]; E613_32210 (GlgB) [ARG87306.1]
CBM50 (5): E613_00190 [ARG84153.1]; E613_14190 [ARG85537.1]; E613_59410 (AmiB) [ARG89956.1]; E613_59160 [ARG89932.1]; E613_62110 [ARG90224.1]
CBMnc+CBM22 (1): E613_23910 [ARG86487.1]

This is Pseudomonas aeruginosa E6130952.